S-adenosyl-L-methionine cycle II

Organism: Chlamydomonas reinhardtii
Source: ChlamyCyc 9.0 (computationally predicted pathway/genome database)

Reactions in order:
1. ATP + L-methionine + H2O => S-adenosyl-L-methionine + phosphate + diphosphate (EC 2.5.1.6; S-ADENMETSYN-RXN)
   enzyme: methionine adenosyltransferase, encoded by Cre06.g250200; evidence: computational
   follows step 4
2. S-adenosyl-L-methionine + a demethylated methyl donor => S-adenosyl-L-homocysteine + a methylated methyl donor + H+ (EC 2.1.1; RXN-7605)
   no enzyme is linked to this step in the database
3. S-adenosyl-L-homocysteine + H2O => L-homocysteine + adenosine (EC 3.3.1.1; ADENOSYLHOMOCYSTEINASE-RXN)
   enzyme: adenosylhomocysteinase, encoded by Cre03.g204250; evidence: computational
4. 5-methyltetrahydropteroyl tri-L-glutamate + L-homocysteine <=> tetrahydropteroyl tri-L-glutamate + L-methionine (EC 2.1.1.14; HOMOCYSMET-RXN)
   enzyme: cobalamin-independent homocysteine transmethylase, encoded by Cre03.g180750; evidence: computational

Genes (4): Cre06.g250200, Cre03.g204250, Cre03.g180750, Cre06.g250902

Identifier: PWY-5041
Synonyms: activated methyl cycle; SAM cycle
Pathway class: S-adenosyl-L-methionine cycle
Evidence: computational

Summary:
Supporting evidence for this pathway in Chlamydomonas reinhardtii: This pathway is on the list of Common Viridiplantae Pathways (CVP) generated for the COMET project, which includes pathways that are thought to be present in all or most Viridiplantae species including algae. All UPP pathways are automatically imported into databases regardless of Pathologic predictions.

Summary from MetaCyc:

About 20% of the L-methionine pool is used as a building block of proteins. The rest is converted to S-adenosyl-L-methionine (SAM), the major methyl donor in the cell. When SAM donates its methyl group, it is converted to S-adenosyl-L-homocysteine. This molecule can be recycled back to SAM via the S-adenosyl-L-methionine cycle, also known as the activated methyl cycle (AMC).

There are two main variations of this pathway, one found mostly in prokaryotes, while the other is found predominantly, but not exclusively, in eukaryotes (for example, it operates in Mycobacterium tuberculosis [PMID 18815415]. The main difference between the variants is the processing of S-adenosyl-L-homocysteine (SAH), the immediate product of the methylation reactions.

In the first pathway (described in S-adenosyl-L-methionine salvage I) SAH is first hydrolyzed to S-ribosyl-L-homocysteine by the MTA/SAH nucleosidase, followed by conversion to L-homocysteine by S-ribosylhomocysteine lyase. In the second pathway, which is described in S-adenosyl-L-methionine cycle II, SAH is hydrolyzed to L-homocysteine in a single step, catalyzed by S-adenosylhomocysteine hydrolase.

The cycle continues with the methylation of L-homocysteine to L-methionine using a methyl group from a methylated folate. In some organisms, including Homo sapiens, this reaction is catalyzed by a cobalamin-dependent methionine synthase (EC 2.1.1.13). In other organisms, such as Bacillus subtilis, the reaction is catalyzed by a G18NG-10711-MONOMER (EC 2.1.1.14). Yet some organisms, such as Escherichia coli and Corynebacterium glutamicum, have both enzymes, as described in the pathway L-methionine biosynthesis III. In Escherichia coli the reaction catalyzed by the B12-dependent enzyme is more than 100-fold faster than the reaction catalyzed by the B12-independent isoenzyme [PMID 15215334].

Finally, the cycle is completed with the regeneration of SAM by S-adenosylmethionine synthetase.

About S-adenosylhomocysteine hydrolase: While the reaction catalyzed by this enzyme is reversible, the equilibrium favors the synthesis of S-adenosyl-L-homocysteine. Thus the removal of the hydrolysis product L-homocysteine is critical for the continuous operation of the cycle. This is achieved by the efficient conversion of L-homocysteine to L-methionine via methionine synthase.
